One subsystem of Gut microbiome atlas model msp_0187, a genome-scale metabolic model of Bacteroides togonis (metagenomic species pangenome msp_0187): 9 reactions.
The model file names no subsystems; reactions are grouped by the subsystem or pathway that their identifiers have in BiGG, VMH, KEGG or MetaCyc, so a group may be only a fragment of its pathway.

reaction | equation | compartment | EC | gene rule | PMID
(S)-malate:NAD+ oxidoreductase | NAD + L-Malate ⇌ NADH + Oxaloacetate + H+ | cytosol | 1.1.1.37 | - | -
Pyruvate:carbon-dioxide ligase (ADP-forming) | ATP + Pyruvate + H2CO3 ⇌ ADP + Phosphate + Oxaloacetate + H+ | cytosol | 6.4.1.1 | - | -
Citrate oxaloacetate-lyase ((pro-3S)-CH2COO- -> acetyl-CoA) | H2O + Acetyl-CoA + Oxaloacetate → CoA + H+ + Citrate | cytosol | 2.3.3.1, 2.3.3.3, 4.1.3.7 | - | -
citrate hydro-lyase | Citrate ⇌ H2O + cis-Aconitate | cytosol | 4.2.1.3, 4.2.1.4 | - | -
isocitrate hydro-lyase | Isocitrate ⇌ H2O + cis-Aconitate | cytosol | 4.2.1.3 | - | -
Isocitrate:NAD+ oxidoreductase (decarboxylating) | NAD + Isocitrate → NADH + CO2 + 2-Oxoglutarate | cytosol | 1.1.1.41, 1.1.1.286 | - | -
2-oxoglutarate:ferredoxin oxidoreductase (decarboxylating) | CoA + 2-Oxoglutarate + 2 Oxidizedferredoxin → CO2 + 2 H+ + Succinyl-CoA + 2 Reducedferredoxin | cytosol | 1.2.7.3 | - | -
(S)-Malate hydro-lyase | L-Malate ⇌ H2O + Fumarate | cytosol | 4.2.1.2 | - | -
Succinate:ubiquinone oxidoreductase | Succinate + Q ⇌ Fumarate + QH2 | cytosol | 1.3.5.1 | - | -

Subsystem: Citrate cycle (TCA cycle)